L-phenylalanine biosynthesis in Klebsiella pneumoniae IS43

Class: Amino-acid biosynthesis. Proteins placed by automatic annotation (unreviewed entries).

Sub-pathway: phenylpyruvate from prephenate
Step 1 of 1: prephenate dehydratase (EC 4.2.1.51). Genes: W1DHS7
  prephenate + H(+) = 3-phenylpyruvate + CO2 + H2O [RHEA:21648]

Not placed at a step:
Other members. Genes: W1DK92
